Siroheme biosynthesis in Solilutibacter silvestris

Class: Porphyrin-containing compound metabolism. Proteins placed by automatic annotation (unreviewed entries).

Sub-pathway: precorrin-2 from uroporphyrinogen III
Step 1 of 1: uroporphyrinogen-III C-methyltransferase (EC 2.1.1.107); sirohydrochlorin ferrochelatase (EC 4.99.1.4); precorrin-2 dehydrogenase (EC 1.3.1.76). Genes: cysG (Lysil_1020, A0A2K1Q324)
  uroporphyrinogen III + 2 S-adenosyl-L-methionine = precorrin-2 + 2 S-adenosyl-L-homocysteine + H(+) [RHEA:32459]
  siroheme + 2 H(+) = sirohydrochlorin + Fe(2+) [RHEA:24360]
  precorrin-2 + NAD(+) = sirohydrochlorin + NADH + 2 H(+) [RHEA:15613]
